Organism: Stegodyphus mimosarum. Proteins placed by automatic annotation (unreviewed entries).

Member: adrenodoxin-NADP(+) reductase (EC 1.18.1.6). Genes: X975_16626 (A0A087UUG6)
  2 reduced [adrenodoxin] + NADP(+) + H(+) = 2 oxidized [adrenodoxin] + NADPH [RHEA:42312]

Pathway: cholesterol metabolism (steroid metabolism) in Stegodyphus mimosarum.
